Regulon: Lus10033151.g targets
Species: Linum usitatissimum
Database: PlantRegMap

Targets with a motif in a conserved element (104):
Lus10036687.g Lus10042858.g Lus10041619.g Lus10014019.g Lus10029792.g Lus10039497.g Lus10040670.g Lus10030540.g Lus10016034.g Lus10011986.g Lus10038842.g Lus10034736.g Lus10019559.g Lus10009532.g Lus10043164.g Lus10015428.g Lus10018234.g Lus10005251.g Lus10019391.g Lus10030831.g Lus10005893.g Lus10009494.g Lus10024092.g Lus10000451.g Lus10041308.g
Lus10041273.g Lus10008771.g Lus10011913.g Lus10027096.g Lus10039423.g Lus10036373.g Lus10021542.g Lus10042277.g Lus10040849.g Lus10020114.g Lus10036812.g Lus10005898.g Lus10005331.g Lus10009052.g Lus10007107.g Lus10010984.g Lus10005896.g Lus10004760.g Lus10016531.g Lus10017659.g Lus10004949.g Lus10015229.g Lus10036910.g Lus10039585.g Lus10036425.g
Lus10007193.g Lus10021408.g Lus10017515.g Lus10024008.g Lus10015480.g Lus10014264.g Lus10002427.g Lus10033190.g Lus10028403.g Lus10030242.g Lus10030657.g Lus10014762.g Lus10019367.g Lus10042099.g Lus10001452.g Lus10004755.g Lus10009204.g Lus10032583.g Lus10008705.g Lus10014875.g Lus10041856.g Lus10040799.g Lus10012889.g Lus10022241.g Lus10025964.g
Lus10014005.g Lus10034172.g Lus10024561.g Lus10042608.g Lus10020281.g Lus10009859.g Lus10020043.g Lus10040543.g Lus10033272.g Lus10041627.g Lus10036027.g Lus10008342.g Lus10041453.g Lus10030832.g Lus10033766.g Lus10021525.g Lus10034831.g Lus10032377.g Lus10020750.g Lus10015519.g Lus10030770.g Lus10030656.g Lus10010977.g Lus10017724.g Lus10040677.g
Lus10030465.g Lus10031228.g Lus10004581.g Lus10041635.g
